IMP biosynthesis via de novo pathway in Rhodanobacter glycinis

Class: Purine metabolism. Proteins placed by automatic annotation (unreviewed entries).

Sub-pathway: IMP from 5-formamido-1-(5-phospho-D-ribosyl)imidazole-4-carboxamide
Step 1 of 1: IMP cyclohydrolase (EC 3.5.4.10); phosphoribosylaminoimidazolecarboxamide formyltransferase (EC 2.1.2.3). Genes: purH (SAMN05192579_10274, A0A1I3YW50), purH (EAH88_18090, A0A502F6V4)
  IMP + H2O = 5-formamido-1-(5-phospho-D-ribosyl)imidazole-4-carboxamide [RHEA:18445]
  (6R)-10-formyltetrahydrofolate + 5-amino-1-(5-phospho-beta-D-ribosyl)imidazole-4-carboxamide = 5-formamido-1-(5-phospho-D-ribosyl)imidazole-4-carboxamide + (6S)-5,6,7,8-tetrahydrofolate [RHEA:22192]

Sub-pathway: N(1)-(5-phospho-D-ribosyl)glycinamide from 5-phospho-alpha-D-ribose 1-diphosphate
Step 1 of 2: amidophosphoribosyltransferase (EC 2.4.2.14). Genes: purF (SAMN05192579_10741, A0A1I4CNJ4), purF (EAH88_07235, A0A502CEK2)
  5-phospho-beta-D-ribosylamine + L-glutamate + diphosphate = 5-phospho-alpha-D-ribose 1-diphosphate + L-glutamine + H2O [RHEA:14905]
Step 2 of 2: phosphoribosylamine--glycine ligase (EC 6.3.4.13). Genes: purD (SAMN05192579_12222, A0A1I4G840), purD (EAH88_02535, A0A502CI55)
  5-phospho-beta-D-ribosylamine + glycine + ATP = N(1)-(5-phospho-beta-D-ribosyl)glycinamide + ADP + phosphate + H(+) [RHEA:17453]

Sub-pathway: N(2)-formyl-N(1)-(5-phospho-D-ribosyl)glycinamide from N(1)-(5-phospho-D-ribosyl)glycinamide (10-formyl THF route)
Step 1 of 1: phosphoribosylglycinamide formyltransferase 1 (EC 2.1.2.2). Genes: purN (SAMN05192579_11912, A0A1I4FRY0), purN (EAH88_12695, A0A502C3B9)
  N(1)-(5-phospho-beta-D-ribosyl)glycinamide + (6R)-10-formyltetrahydrofolate = N(2)-formyl-N(1)-(5-phospho-beta-D-ribosyl)glycinamide + (6S)-5,6,7,8-tetrahydrofolate + H(+) [RHEA:15053]

Sub-pathway: N(2)-formyl-N(1)-(5-phospho-D-ribosyl)glycinamide from N(1)-(5-phospho-D-ribosyl)glycinamide (formate route)
Step 1 of 1: phosphoribosylglycinamide formyltransferase 2 (EC 6.3.1.21). Genes: purT (SAMN05192579_10926, A0A1I4DG48), purT (EAH88_15865, A0A502F888)
  N(1)-(5-phospho-beta-D-ribosyl)glycinamide + formate + ATP = N(2)-formyl-N(1)-(5-phospho-beta-D-ribosyl)glycinamide + ADP + phosphate + H(+) [RHEA:24829]

Sub-pathway: 5-amino-1-(5-phospho-D-ribosyl)imidazole from N(2)-formyl-N(1)-(5-phospho-D-ribosyl)glycinamide
Step 1 of 2: phosphoribosylformylglycinamidine synthase (EC 6.3.5.3). Genes: purL (SAMN05192579_103253, A0A1I4A429), purL (EAH88_09575, A0A502C9S6)
  N(2)-formyl-N(1)-(5-phospho-beta-D-ribosyl)glycinamide + L-glutamine + ATP + H2O = 2-formamido-N(1)-(5-O-phospho-beta-D-ribosyl)acetamidine + L-glutamate + ADP + phosphate + H(+) [RHEA:17129]
Step 2 of 2: phosphoribosylformylglycinamidine cyclo-ligase (EC 6.3.3.1). Genes: purM (SAMN05192579_11913, A0A1I4FR54), purM (EAH88_12700, A0A502C3U6)
  2-formamido-N(1)-(5-O-phospho-beta-D-ribosyl)acetamidine + ATP = 5-amino-1-(5-phospho-beta-D-ribosyl)imidazole + ADP + phosphate + H(+) [RHEA:23032]

Sub-pathway: 5-amino-1-(5-phospho-D-ribosyl)imidazole-4-carboxylate from 5-amino-1-(5-phospho-D-ribosyl)imidazole (N5-CAIR route)
Step 1 of 2: 5-(carboxyamino)imidazole ribonucleotide synthase (EC 6.3.4.18). Genes: purK (SAMN05192579_105113, A0A1I4BIX6), purK (EAH88_10615, A0A502CAC1)
  5-amino-1-(5-phospho-beta-D-ribosyl)imidazole + hydrogencarbonate + ATP = 5-carboxyamino-1-(5-phospho-D-ribosyl)imidazole + ADP + phosphate + 2 H(+) [RHEA:19317]
Step 2 of 2: 5-(carboxyamino)imidazole ribonucleotide mutase (EC 5.4.99.18). Genes: purE (SAMN05192579_105112, A0A1I4BKB8), purE (EAH88_10610, A0A502C7K1)
  5-carboxyamino-1-(5-phospho-D-ribosyl)imidazole + H(+) = 5-amino-1-(5-phospho-D-ribosyl)imidazole-4-carboxylate [RHEA:13193]

Sub-pathway: 5-amino-1-(5-phospho-D-ribosyl)imidazole-4-carboxamide from 5-amino-1-(5-phospho-D-ribosyl)imidazole-4-carboxylate
Step 1 of 2: phosphoribosylaminoimidazolesuccinocarboxamide synthase (EC 6.3.2.6). Genes: purC (SAMN05192579_10375, A0A1I3ZRZ4), purC (EAH88_03910, A0A502FDX2)
  5-amino-1-(5-phospho-D-ribosyl)imidazole-4-carboxylate + L-aspartate + ATP = (2S)-2-[5-amino-1-(5-phospho-beta-D-ribosyl)imidazole-4-carboxamido]succinate + ADP + phosphate + 2 H(+) [RHEA:22628]
Step 2 of 2: adenylosuccinate lyase (EC 4.3.2.2). Genes: SAMN05192579_101318 (A0A1I3Y604), EAH88_07650 (A0A502CBV4)
  N(6)-(1,2-dicarboxyethyl)-AMP = fumarate + AMP [RHEA:16853]
  (2S)-2-[5-amino-1-(5-phospho-beta-D-ribosyl)imidazole-4-carboxamido]succinate = 5-amino-1-(5-phospho-beta-D-ribosyl)imidazole-4-carboxamide + fumarate [RHEA:23920]
